Organism: Fasciolopsis buskii. Proteins placed by automatic annotation (unreviewed entries).

Sub-pathway: N-acetyl-alpha-D-glucosamine 1-phosphate from alpha-D-glucosamine 6-phosphate (route I)
Step 1 of 2: glucosamine-phosphate N-acetyltransferase (EC 2.3.1.4). Genes: FBUS_06060 (A0A8E0VKU0)
  D-glucosamine 6-phosphate + acetyl-CoA = N-acetyl-D-glucosamine 6-phosphate + CoA + H(+) [RHEA:10292]

Pathway: UDP-N-acetyl-alpha-D-glucosamine biosynthesis (nucleotide-sugar biosynthesis) in Fasciolopsis buskii.
